A KEGG organism pathway
Organism: Daphnia carinata (Eukaryotes > Animals > other Arthropods > Crustaceans)
Genes are placed on KEGG's reference pathway by orthology. The organism may not use every step.
Only part of this genome's gene assignments is listed here.

## Reactions
- L-Asparaginyl-tRNA(Asn) => L-Aspartyl-tRNA(Asn). L-Asparaginyl-tRNA(Asn) + L-Glutamate + Orthophosphate + ADP <=> L-Aspartyl-tRNA(Asn) + L-Glutamine + ATP + H2O (R04212, EC 6.3.5.6). Catalysed by aspartyl-tRNA(Asn)/glutamyl-tRNA(Gln) amidotransferase subunit B: GatB (130688079).
- L-Glutamine => Glutaminyl-tRNA. ATP + L-Glutamine + tRNA(Gln) <=> AMP + Diphosphate + Glutaminyl-tRNA (R03652, EC 6.1.1.18). Catalysed by glutaminyl-tRNA synthetase: GlnRS (130702501).
- Glutaminyl-tRNA => L-Glutamyl-tRNA(Gln). Glutaminyl-tRNA + L-Glutamate + Orthophosphate + ADP <=> L-Glutamyl-tRNA(Gln) + L-Glutamine + ATP + H2O (R03905, EC 6.3.5.7). Catalysed by aspartyl-tRNA(Asn)/glutamyl-tRNA(Gln) amidotransferase subunit B: GatB.
- L-Glutamate => L-Glutamyl-tRNA(Glu). tRNA(Glu) + L-Glutamate + ATP <=> L-Glutamyl-tRNA(Glu) + Diphosphate + AMP (R05578, EC 6.1.1.17). Catalysed by glutamyl-tRNA synthetase: GluRS-m (130697432).
- O-Phosphoseryl-tRNA(Sec) => L-Selenocysteinyl-tRNA(Sec). O-Phosphoseryl-tRNA(Sec) + Selenophosphoric acid + H2O <=> L-Selenocysteinyl-tRNA(Sec) + 2 Orthophosphate (R08224, EC 2.9.1.2). Catalysed by O-phospho-L-seryl-tRNASec:L-selenocysteinyl-tRNA synthase: 130689819.

## Other genes on the map
- Trnar-ccu (130686299): tRNA-Arg [K14219]
- Trnar-acg (130687913): tRNA-Arg [K14219]
- Trnar-acg (130687915): tRNA-Arg [K14219]
- Trnar-ucg (130690673): tRNA-Arg [K14219]
- Trnar-acg (130697220): tRNA-Arg [K14219]
- Trnaq-cug (130687849): tRNA Gln [K14223]
- Trnaq-cug (130687852): tRNA Gln [K14223]
- Trnaq-cug (130687857): tRNA Gln [K14223]
- Trnaq-cug (130687860): tRNA Gln [K14223]
- Trnaq-uug (130687866): tRNA Gln [K14223]
- Trnaq-uug (130687952): tRNA Gln [K14223]
- Trnaq-cug (130687954): tRNA Gln [K14223]
- Trnaq-uug (130687957): tRNA Gln [K14223]
- Trnaq-uug (130687958): tRNA Gln [K14223]
- Trnaq-cug (130687964): tRNA Gln [K14223]
- Trnaq-cug (130687968): tRNA Gln [K14223]
- Trnaq-cug (130687974): tRNA Gln [K14223]
- Trnaq-cug (130687977): tRNA Gln [K14223]
- Trnaq-cug (130687983): tRNA Gln [K14223]
- Trnaq-uug (130687986): tRNA Gln [K14223]
- Trnaq-cug (130687990): tRNA Gln [K14223]
- Trnaq-cug (130687993): tRNA Gln [K14223]
- Trnaq-cug (130687997): tRNA Gln [K14223]
- Trnaq-cug (130688000): tRNA Gln [K14223]
- Trnaq-cug (130688003): tRNA Gln [K14223]
- Trnaq-cug (130688008): tRNA Gln [K14223]
- Trnaq-cug (130688011): tRNA Gln [K14223]
- Trnaq-cug (130689268): tRNA Gln [K14223]
- Trnaq-cug (130689269): tRNA Gln [K14223]
- Trnaq-cug (130690521): tRNA Gln [K14223]
- Trnaq-uug (130690688): tRNA Gln [K14223]
- Trnaq-uug (130690690): tRNA Gln [K14223]
- Trnaq-uug (130690692): tRNA Gln [K14223]
- Trnaq-cug (130690695): tRNA Gln [K14223]
- Trnaq-uug (130690697): tRNA Gln [K14223]
- Trnaq-uug (130690700): tRNA Gln [K14223]
- Trnaq-uug (130690702): tRNA Gln [K14223]
- Trnaq-cug (130692620): tRNA Gln [K14223]
- Trnaq-uug (130692673): tRNA Gln [K14223]
- Trnaq-uug (130692675): tRNA Gln [K14223]
- Trnaq-uug (130692677): tRNA Gln [K14223]
- Trnaq-uug (130692679): tRNA Gln [K14223]
- Trnaq-uug (130692681): tRNA Gln [K14223]
- Trnaq-cug (130692683): tRNA Gln [K14223]
- Trnaq-uug (130692696): tRNA Gln [K14223]
- Trnaq-uug (130692719): tRNA Gln [K14223]
- Trnaq-uug (130697009): tRNA Gln [K14223]
- Trnaq-uug (130697103): tRNA Gln [K14223]
- Trnaq-uug (130697125): tRNA Gln [K14223]
- Trnaq-uug (130697136): tRNA Gln [K14223]
- Trnaq-uug (130697147): tRNA Gln [K14223]
- Trnaq-uug (130697169): tRNA Gln [K14223]
- Trnaq-uug (130697195): tRNA Gln [K14223]
- Trnaq-uug (130697205): tRNA Gln [K14223]
- Trnaq-uug (130697216): tRNA Gln [K14223]
- Trnaq-uug (130697237): tRNA Gln [K14223]
- Trnaq-cug (130697617): tRNA Gln [K14223]
- Trnaq-uug (130699706): tRNA Gln [K14223]
- Trnaq-uug (130699707): tRNA Gln [K14223]
- Trnaq-cug (130701803): tRNA Gln [K14223]
- Trnaq-uug (130701823): tRNA Gln [K14223]
- Trnaq-uug (130704338): tRNA Gln [K14223]
- ASK36_gt02 (26118510): tRNA Gln [K14223]
- Trnap-ggg (130685795): tRNA His [K14226]
- Trnah-gug (130685796): tRNA His [K14226]
- Trnah-gug (130685797): tRNA His [K14226]
- Trnah-gug (130687789): tRNA His [K14226]
- Trnah-gug (130687790): tRNA His [K14226]
- Trnah-gug (130687791): tRNA His [K14226]
- Trnah-gug (130695728): tRNA His [K14226]
- Trnah-gug (130697721): tRNA His [K14226]
- Trnah-gug (130697722): tRNA His [K14226]
- Trnah-gug (130697723): tRNA His [K14226]
- Trnap-ggg (130697724): tRNA His [K14226]
- Trnah-gug (130697725): tRNA His [K14226]
- Trnah-gug (130697726): tRNA His [K14226]
- Trnah-gug (130697728): tRNA His [K14226]
- Trnah-gug (130697729): tRNA His [K14226]
- Trnah-gug (130697730): tRNA His [K14226]
- Trnah-gug (130697731): tRNA His [K14226]
- Trnah-gug (130697732): tRNA His [K14226]
- Trnah-gug (130697733): tRNA His [K14226]
- Trnah-gug (130697734): tRNA His [K14226]
- Trnah-gug (130697735): tRNA His [K14226]
- Trnah-gug (130697736): tRNA His [K14226]
- Trnah-gug (130703218): tRNA His [K14226]
- Trnap-ggg (130703219): tRNA His [K14226]
- Trnah-gug (130703221): tRNA His [K14226]
- Trnaf-gaa (130697091): tRNA-Phe [K14231]
- Trnaf-gaa (130699730): tRNA-Phe [K14231]
- Trnaf-gaa (130699747): tRNA-Phe [K14231]
- Trnaf-gaa (130700576): tRNA-Phe [K14231]
- Trnaf-gaa (130700592): tRNA-Phe [K14231]
- Trnal-caa (130690677): tRNA Trp [K14235]
- Trnaw-cca (130690703): tRNA Trp [K14235]
- Trnaw-cca (130691690): tRNA Trp [K14235]
- Trnaw-cca (130693940): tRNA Trp [K14235]
- Trnaw-cca (130698889): tRNA Trp [K14235]
- Trnaw-cca (130698901): tRNA Trp [K14235]
- Trnaw-cca (130698912): tRNA Trp [K14235]
- Trnaw-cca (130698924): tRNA Trp [K14235]
- Trnaw-cca (130698935): tRNA Trp [K14235]
- Trnaw-cca (130698948): tRNA Trp [K14235]
- Trnaw-cca (130698960): tRNA Trp [K14235]
- Trnaw-cca (130698971): tRNA Trp [K14235]
- Trnaw-cca (130698982): tRNA Trp [K14235]
- Trnaw-cca (130698993): tRNA Trp [K14235]
- Trnaw-cca (130699005): tRNA Trp [K14235]
- Trnaw-cca (130699018): tRNA Trp [K14235]
- Trnaw-cca (130699029): tRNA Trp [K14235]
- Trnaw-cca (130699040): tRNA Trp [K14235]
- Trnaw-cca (130699052): tRNA Trp [K14235]
- Trnaw-cca (130699064): tRNA Trp [K14235]
- Trnaw-cca (130699091): tRNA Trp [K14235]
- Trnaw-cca (130699093): tRNA Trp [K14235]
- Trnaw-cca (130699094): tRNA Trp [K14235]
- Trnaw-cca (130699097): tRNA Trp [K14235]
- Trnaw-cca (130699098): tRNA Trp [K14235]
- Trnaw-cca (130699099): tRNA Trp [K14235]
- Trnaw-cca (130699100): tRNA Trp [K14235]
- Trnaw-cca (130699102): tRNA Trp [K14235]
- Trnaw-cca (130699103): tRNA Trp [K14235]
- Trnaw-cca (130699104): tRNA Trp [K14235]
- Trnaw-cca (130699105): tRNA Trp [K14235]
- Trnaw-cca (130699106): tRNA Trp [K14235]
- Trnaw-cca (130699108): tRNA Trp [K14235]
- Trnaw-cca (130699109): tRNA Trp [K14235]
- Trnaw-cca (130699110): tRNA Trp [K14235]
- Trnaw-cca (130699111): tRNA Trp [K14235]
- Trnaw-cca (130699112): tRNA Trp [K14235]
- Trnaw-cca (130699114): tRNA Trp [K14235]
- Trnaw-cca (130699115): tRNA Trp [K14235]
- Trnaw-cca (130699116): tRNA Trp [K14235]
- Trnaw-cca (130699117): tRNA Trp [K14235]
- Trnaw-cca (130699119): tRNA Trp [K14235]
- Trnaw-cca (130699120): tRNA Trp [K14235]
- Trnaw-cca (130699121): tRNA Trp [K14235]
- Trnaw-cca (130699122): tRNA Trp [K14235]
- Trnaw-cca (130699123): tRNA Trp [K14235]
- Trnaw-cca (130699124): tRNA Trp [K14235]
- Trnaw-cca (130699126): tRNA Trp [K14235]
- Trnaw-cca (130699127): tRNA Trp [K14235]
- Trnaw-cca (130699128): tRNA Trp [K14235]
- Trnaw-cca (130699129): tRNA Trp [K14235]
- Trnaw-cca (130699130): tRNA Trp [K14235]
- Trnaw-cca (130699132): tRNA Trp [K14235]
- Trnaw-cca (130699133): tRNA Trp [K14235]
- Trnaw-cca (130699135): tRNA Trp [K14235]
- Trnaw-cca (130699136): tRNA Trp [K14235]
- Trnaw-cca (130699137): tRNA Trp [K14235]
- Trnaw-cca (130699138): tRNA Trp [K14235]
- Trnaw-cca (130699139): tRNA Trp [K14235]
- Trnaw-cca (130699140): tRNA Trp [K14235]
- Trnaw-cca (130700977): tRNA Trp [K14235]
- Trnaw-cca (130701896): tRNA Trp [K14235]
- Trnaw-cca (130701899): tRNA Trp [K14235]
- Trnaw-cca (130701958): tRNA Trp [K14235]
- Trnaw-cca (130701959): tRNA Trp [K14235]
- Trnaw-cca (130701960): tRNA Trp [K14235]
- Trnaw-cca (130701961): tRNA Trp [K14235]
- Trnaw-cca (130701964): tRNA Trp [K14235]
- Trnaw-cca (130701965): tRNA Trp [K14235]
- Trnaw-cca (130701966): tRNA Trp [K14235]
- Trnaw-cca (130701967): tRNA Trp [K14235]
- Trnaw-cca (130701968): tRNA Trp [K14235]
- Trnaw-cca (130701969): tRNA Trp [K14235]
- Trnaw-cca (130701970): tRNA Trp [K14235]
- Trnaw-cca (130701971): tRNA Trp [K14235]
- Trnaw-cca (130701972): tRNA Trp [K14235]
- Trnaw-cca (130701973): tRNA Trp [K14235]
- Trnaw-cca (130701975): tRNA Trp [K14235]
- Trnaw-cca (130703460): tRNA Trp [K14235]
- Trnaw-cca (132088550): tRNA Trp [K14235]
- ASK36_gt04 (26118497): tRNA Trp [K14235]
- Trnay-gua (130689281): tRNA-Tyr [K14236]
- Trnay-gua (130690699): tRNA-Tyr [K14236]

Name of this pathway: Aminoacyl-tRNA biosynthesis - Daphnia carinata
KEGG pathway dcar00970
Class: Genetic Information Processing > Translation
